Organism: Zostera marina
Source: MapMan bin assignment (PLAZA 5.0)

Pathway (3):
Zosma03g23310, Zosma06g21720, Zosma01g38060

Pathway (11):
Zosma01g09100, Zosma01g25280, Zosma01g29510, Zosma01g35490, Zosma01g40820, Zosma02g17960, Zosma04g05190, Zosma04g25990, Zosma05g21240, Zosma05g29640, Zosma06g08930

Pathway (10):
Zosma01g09750 Zosma05g05260 Zosma03g17810 Zosma05g27180 Zosma06g11670 Zosma02g04470 Zosma03g11780 Zosma02g19560 Zosma04g24490 Zosma06g15510

MapMan bin: Protein homeostasis > ubiquitin-proteasome system > N-degron pathways
Identifier: 19.2.1
Parent bin: Protein homeostasis > ubiquitin-proteasome system
Child terms with annotated genes: Protein homeostasis > ubiquitin-proteasome system > N-degron pathways > Ac/N-degron pathway (3); Protein homeostasis > ubiquitin-proteasome system > N-degron pathways > Arg/N-degron pathway (11); Protein homeostasis > ubiquitin-proteasome system > N-degron pathways > Pro/N-degron pathway (10)
